L-threonine biosynthesis in Diacronema lutheri

Class: Amino-acid biosynthesis. Proteins placed by automatic annotation (unreviewed entries).

Sub-pathway: L-threonine from L-aspartate
Step 1 of 5: aspartate kinase (EC 2.7.2.4). Genes: KFE25_010929 (A0A8J5XJP8)
  L-aspartate + ATP = 4-phospho-L-aspartate + ADP [RHEA:23776]
Step 1 of 5: aspartate kinase (EC 2.7.2.4); homoserine dehydrogenase (EC 1.1.1.3). Genes: KFE25_001247 (A0A8J5XJK8)
  L-aspartate + ATP = 4-phospho-L-aspartate + ADP [RHEA:23776]
  L-homoserine + NADP(+) = L-aspartate 4-semialdehyde + NADPH + H(+) [RHEA:15761]
Step 2 of 5: aspartate-semialdehyde dehydrogenase (EC 1.2.1.11). Genes: KFE25_012136 (A0A8J5XBC2), KFE25_002103 (A0A8J5XLE8)
  L-aspartate 4-semialdehyde + phosphate + NADP(+) = 4-phospho-L-aspartate + NADPH + H(+) [RHEA:24284]
Step 3 of 5: homoserine dehydrogenase (EC 1.1.1.3). Genes: KFE25_003756 (A0A8J5X3P0), KFE25_002672 (A0A8J6CD14)
  L-homoserine + NADP(+) = L-aspartate 4-semialdehyde + NADPH + H(+) [RHEA:15761]
Step 4 of 5: homoserine kinase (EC 2.7.1.39). Genes: KFE25_010819 (A0A8J6C545)
  L-homoserine + ATP = O-phospho-L-homoserine + ADP + H(+) [RHEA:13985]
